# Taurine and hypotaurine metabolism - Mycobacterium orygis
KEGG pathway mory00430
Organism: Mycobacterium orygis (Prokaryotes > Bacteria > Actinomycetota > Mycobacterium)
Derived from the reference map by orthology, which does not show that the pathway is active here.
Class: Metabolism > Metabolism of other amino acids

Phosphate acetyltransferase-acetate kinase pathway, acetyl-CoA => acetate (module M00579, complete in this genome):
1) Acetyl-CoA <=> Acetyl phosphate. Acetyl-CoA + Orthophosphate <=> CoA + Acetyl phosphate (R00230, EC 2.3.1.8). Catalysed by phosphate acetyltransferase: pta (MO_000431).
2) Acetyl phosphate <=> Acetate. ATP + Acetate <=> ADP + Acetyl phosphate (R00315, EC 2.7.2.1). Catalysed by acetate kinase: MO_000432.

Further reactions:
L-Cysteate => Taurine. L-Cysteate <=> Taurine + CO2 (R01682, EC 4.1.1.15). Catalysed by glutamate decarboxylase: MO_003591.
L-Glutamate => 2-Oxoglutarate. L-Glutamate + NAD+ + H2O <=> 2-Oxoglutarate + Ammonia + NADH + H+ (R00243, EC 1.4.1.2). Catalysed by glutamate dehydrogenase: MO_002600.
Taurine => 5-L-Glutamyl-taurine. (5-L-Glutamyl)-peptide + Taurine <=> Peptide + 5-L-Glutamyl-taurine (R01687, EC 2.3.2.2). Catalysed by gamma-glutamyltranspeptidase / glutathione hydrolase: ggtA (MO_000828), MO_002508.
3-Sulfino-L-alanine => Hypotaurine. 3-Sulfino-L-alanine <=> Hypotaurine + CO2 (R02466, EC 4.1.1.15). Catalysed by glutamate decarboxylase: MO_003591.

Compounds on the reference map, across all species:
Pyruvate; Acetyl-CoA; L-Glutamate; 2-Oxoglutarate; Acetate; L-Alanine; Acetaldehyde; Sulfite; L-Cysteine; Acetyl phosphate; Taurine; L-Cysteate; Hypotaurine; Sulfoacetaldehyde; 3-Sulfino-L-alanine; Cysteamine; Taurocyamine; N-Phosphotaurocyamine; Taurocholate; 2-Hydroxyethanesulfonate; 5-L-Glutamyl-taurine; Aminoacetaldehyde; Sulfoacetate; Sulfoacetyl-CoA

Modules complete in this genome:
Phosphate acetyltransferase-acetate kinase pathway, acetyl-CoA => acetate (M00579)

Related pathways:
Cysteine and methionine metabolism; Cyanoamino acid metabolism; Glutathione metabolism; Pyruvate metabolism; Sulfur metabolism
